# Phytohormone action > salicylic acid > perception and signal transduction

Organism: Actinidia chinensis
Source: MapMan bin assignment (PLAZA 5.0)

Phytohormone action > salicylic acid > perception and signal transduction > receptor protein (NPR3/4) (2):
- Actinidia22374
- Actinidia18851

Phytohormone action > salicylic acid > perception and signal transduction > receptor protein (NPR1) (2):
Actinidia29909, Actinidia38454

Identifier: 11.8.2
Parent bin: Phytohormone action > salicylic acid
Child terms with annotated genes: Phytohormone action > salicylic acid > perception and signal transduction > receptor protein (NPR3/4) (2); Phytohormone action > salicylic acid > perception and signal transduction > receptor protein (NPR1) (2)
